Peptidoglycan biosynthesis in Lentilactobacillus otakiensis DSM 19908 = JCM 15040
Subsystem of Lactobacillus otakiensis DSM 19908 = JCM 15040 (Tjmoutinho/Lactobacillus), a genome-scale metabolic model of Lentilactobacillus otakiensis DSM 19908 = JCM 15040. It holds 7 reactions and 6 genes.
The model file names no subsystems; reactions are grouped by the subsystem or pathway that their identifiers have in BiGG, VMH, KEGG or MetaCyc, so a group may be only a fragment of its pathway.

- ATP + L-Lysine + UDP-N-acetylmuramoyl-L-alanyl-D-glutamate ⇌ ADP + Phosphate + H+ + UDP-N-acetylmuramoyl-L-alanyl-D-glutamyl-L-lysine in the cytosol. UDP-N-acetylmuramoyl-L-alanyl-D-glutamate:L-lysine gamma-ligase (ADP-forming) (EC 6.3.2.7), encoded by 1423780_._4_._peg_._1383.
- H2O + Bactoprenyl diphosphate → Phosphate + 2 H+ + Undecaprenylphosphate in the cytosol. Undecaprenyl-diphosphate phosphohydrolase (EC 3.6.1.27), encoded by 1423780_._4_._peg_._65.
- Undecaprenylphosphate + UDPMurAc(oyl-L-Ala-D-gamma-Glu-L-Lys-D-Ala-D-Ala) ⇌ UMP + MurAc(oyl-L-Ala-D-gamma-Glu-L-Lys-D-Ala-D-Ala)-diphospho- undecaprenol in the cytosol. UDPMurAc(oyl-L-Ala-D-gamma-Glu-L-Lys-D-Ala-D-Ala):undecaprenyl-phosphate phospho-N-acetylmuramoyl-pentapeptide-transferase (EC 2.7.8.13), encoded by 1423780_._4_._peg_._1727.
- Undecaprenylphosphate + UDP-N-acetylmuramoyl-L-alanyl-D-glutamyl-6-carboxy-L-lysyl-D-alanyl- D-alanine ⇌ UMP + Undecaprenyl-diphospho-N-acetylmuramoyl-L-alanyl-D-glutamyl-meso-2-6-diaminopimeloyl-D-alanyl-D-alanine in the cytosol. UDP-N-acetylmuramoyl-L-alanyl-gamma-D-glutamyl-meso-2,6-diaminopimeloyl-D-alanyl-D-alanine:undecaprenyl-phosphate phospho-N-acetylmuramoyl-pentapeptide-transferase (EC 2.7.8.13), encoded by 1423780_._4_._peg_._1727.
- UDP-N-acetylglucosamine + Undecaprenyl-diphospho-N-acetylmuramoyl-L-alanyl-D-glutamyl-meso-2-6-diaminopimeloyl-D-alanyl-D-alanine ⇌ UDP + Undecaprenyl-diphospho-N-acetylmuramoyl--N-acetylglucosamine-L-ala-D-glu-meso-2-6-diaminopimeloyl-D-ala-D-ala in the cytosol. UDP-N-acetyl-D-glucosamine:undecaprenyl-diphospho-N-acetylmuramoyl-L-alanyl-gamma-D-glutamyl-meso-2,6-diaminopimeloyl-D-alanyl-D-alanine 4-beta-N-acetylglucosaminlytransferase (EC 2.4.1.227), encoded by 1423780_._4_._peg_._1729.
- UDP-N-acetylglucosamine + MurAc(oyl-L-Ala-D-gamma-Glu-L-Lys-D-Ala-D-Ala)-diphospho- undecaprenol ⇌ UDP + Undecaprenyl-diphospho-N-acetylmuramoyl-(N-acetylglucosamine)-L-alanyl-gamma-D-glutamyl-L-lysyl-D-alanyl-D-alanine in the cytosol. UDP-N-acetyl-D-glucosamine:N-acetyl-alpha-D-muramyl(oyl-L-Ala-gamma-D-Glu-L-Lys-D-Ala-D-Ala)-diphosphoundecaprenol 4-beta-N-acetylglucosaminlytransferase (EC 2.4.1.227), encoded by 1423780_._4_._peg_._1729.
- ATP + NH3 + Undecaprenyl-diphospho-N-acetylmuramoyl-(N-acetylglucosamine)-L-alanyl-gamma-D-glutamyl-L-lysyl-D-alanyl-D-alanine → ADP + Phosphate + H+ + Undecaprenyl-diphospho-N-acetylmuramoyl-(N-acetylglucosamine)-L-alanyl-D-isoglutaminyl-L-lysyl-D-alanyl-D-alanine in the cytosol. Undecaprenyl-diphospho-N-acetylmuramoyl-(N-acetylglucosamine)-L-alanyl-gamma-D-glutamyl-L-lysyl-D-alanyl-D-alanine:ammonia ligase (ADP-forming) (EC 6.3.5.-), encoded by 1423780_._4_._peg_._1374 or 1423780_._4_._peg_._1997.

Genes: 1423780_._4_._peg_._1729, 1423780_._4_._peg_._1727, 1423780_._4_._peg_._1383, 1423780_._4_._peg_._1374, 1423780_._4_._peg_._1997, 1423780_._4_._peg_._65